One subsystem of EMBL GEMs Entomoplasma luminosum ATCC 49195, a genome-scale metabolic model of Entomoplasma luminosum ATCC 49195: 5 reactions and 3 genes.
The model file names no subsystems; reactions are grouped by the subsystem or pathway that their identifiers have in BiGG, VMH, KEGG or MetaCyc, so a group may be only a fragment of its pathway.

1. ATP synthase (four protons for one ATP) (periplasm), EC 3.6.3.14
   ADP [cytosol] + Phosphate [cytosol] + 4 H+ [periplasm] -> ATP [cytosol] + 3 H+ [cytosol] + H2O [cytosol]

2. Calcium transport via ABC system, EC 3.6.3.8
   ATP [cytosol] + H2O [cytosol] + Calcium [extracellular space] -> ADP [cytosol] + Calcium [cytosol] + H+ [cytosol] + Phosphate [cytosol]
   Genes: WP_025734201.1

3. Cytochrome oxidase bd (menaquinol-8: 2 protons) (periplasm)
   2 H+ [cytosol] + Menaquinol 8 [cytosol] + 0.5 O2 [cytosol] -> H2O [cytosol] + Menaquinone 8 [cytosol] + 2 H+ [periplasm]

4. NAD(P) transhydrogenase, EC 1.6.1.1
   NADH [cytosol] + NADP+ [cytosol] + 2 H+ [extracellular space] -> 2 H+ [cytosol] + NAD+ [cytosol] + NADPH [cytosol]

5. Thioredoxin reductase (NADPH), EC 1.8.1.9
   H+ + NADPH + Oxidized thioredoxin -> NADP+ + Reduced thioredoxin  (cytosol)
   Genes: WP_025734516.1 or WP_025734722.1

Subsystem: Oxidative Phosphorylation